EMBL GEMs Actinokineospora spheciospongiae EG49: genome-scale metabolic model of Actinokineospora spheciospongiae EG49
Built automatically with CarveMe from the RefSeq genome (Machado et al. 2018, PMID 30192979).

The model has 1556 reactions, 1120 metabolites and 976 genes. Metabolites by compartment: cytosol 830, periplasm 152, extracellular space 138.
The model file names no subsystems; reactions are grouped by the subsystem or pathway that their identifiers have in BiGG, VMH, KEGG or MetaCyc, so a group may be only a fragment of its pathway.

Subsystems (reactions, genes):
- Exchange and demand reactions: 141, 0
- Cofactor and Prosthetic Group Biosynthesis: 129, 124
- Transport, Inner Membrane: 106, 56
- Alternate Carbon Metabolism: 99, 99
- Cell Envelope Biosynthesis: 99, 53
- Nucleotide Salvage Pathway: 98, 70
- Glycerophospholipid metabolism: 83, 25
- Transport: 69, 69
- Membrane Lipid Metabolism: 51, 44
- Transport, Outer Membrane Porin: 38, 2
- Arginine and proline metabolism: 35, 37
- Transport, extracellular: 28, 18
- Inorganic Ion Transport and Metabolism: 27, 19
- Murein Recycling: 26, 21
- Purine and Pyrimidine Biosynthesis: 23, 24
- Glycolysis / Gluconeogenesis: 22, 36
- Tyrosine, Tryptophan, and Phenylalanine Metabolism: 21, 25
- Valine, leucine, and isoleucine metabolism: 19, 23
- Membrane Metabolism: 19, 8
- Reactions with no subsystem: 19, 14
- Oxidative Phosphorylation: 18, 29
- Folate Metabolism: 17, 15
- Methionine Metabolism: 16, 14
- Histidine metabolism: 14, 16
- Threonine and Lysine Metabolism: 14, 19
- Carbohydrates and related molecules: 12, 6
- Citric Acid Cycle: 12, 21
- Fatty Acid Metabolism: 11, 7
- Pentose phosphate pathway: 11, 14
- Nitrogen metabolism: 10, 9
- Murein Biosynthesis: 10, 6
- Pyruvate metabolism: 9, 8
- Glycine and Serine Metabolism: 9, 15
- PHAs Metabolism: 8, 1
- Cysteine Metabolism: 8, 17
- Alanine and Aspartate Metabolism: 8, 10
- Redox Metabolism: 7, 7
- Aromatic Compounds Degradation, B Ketoadipate pathway: 6, 7
- Transport, Outer Membrane: 6, 1
- Lipids: 6, 7
- Vitamins and Cofactor Biosynthesis: 6, 4
- Lysine metabolism: 6, 5
- Amino acids and related molecules: 6, 5
- Fatty acid activation: 6, 7
- Anaplerotic Reactions: 6, 7
- Aromatic Compound degradation: 5, 6
- Central Metabolism: 5, 11
- TCA cycle: 4, 6
- Amino Acid Metabolism: 4, 7
- Sulfur metabolism: 4, 4
- Methylglyoxal Metabolism: 4, 6
- 4 hydroxyphenylacetate catabolism: 4, 3
- Polyprenyl Metabolism: 4, 1
- Valine, leucine and isoleucine degradation: 4, 4
- Phosphate and sulfur: 4, 1
- Galactose metabolism: 4, 1
- Glycine, serine, alanine, and threonine metabolism: 4, 4
- Lipopolysaccharide Biosynthesis / Recycling: 4, 0
- Aromatic Acid Breakdown: 3, 2
- Fatty Acid Degradation: 3, 8
- Propanoate metabolism: 3, 10
- Nucleotide Metabolism: 3, 3
- Purine metabolism: 3, 3
- Fructose and mannose metabolism: 3, 4
- Membrane bioenergetics: 3, 1
- Putative Transporters: 3, 0
- Glyoxylate Metabolism: 3, 2
- Fatty acid synthesis: 3, 2
- Nucleotides and nucleic acids: 2, 0
- Purine synthesis: 2, 1
- Glycerolipid metabolism: 2, 4
- Other Amino Acid Metabolism: 2, 2
- Glycine, serine and threonine metabolism: 2, 3
- Butanoate metabolism: 2, 3
- Folate biosynthesis: 2, 1
- Riboflavin metabolism: 2, 2
- Respiratory chain: 2, 2
- Glutamate metabolism: 2, 3
- Glyoxylate and dicarboxylate metabolism: 2, 4
- Channel-type facilitator: 2, 2
- Starch and sucrose metabolism: 2, 3
- Mannitol Metabolism: 2, 1
- Sugar Metabolism: 2, 2
- Energy Metabolism: 2, 2
- Biomass and maintenance functions: 2, 3
- Gluconeogenesis: 2, 4
- Respiration: 2, 2
- Pentose and glucuronate interconversions: 2, 2
- Cofactor Metabolism: 2, 2
- Benzoate degradation: 1, 2
- Urea cycle and metabolism of amino groups: 1, 1
- Aminosugars metabolism: 1, 1
- Transport of unknown mechanism: 1, 0
- Thiamine metabolism: 1, 1
- IMP Biosynthesis: 1, 3
- Ubiquinone Biosynthesis: 1, 1
- Alternate Carbon and Nitrogen source, Amines and Polyamines Metabolism: 1, 1
- Pyrimidine metabolism: 1, 1
- UTP/CTP de novo Synthesis: 1, 1
- Phenylacetyl-CoA pathway: 1, 3
- Methane metabolism: 1, 2
- One carbon pool by folate: 1, 2
- Tyrosine metabolism: 1, 2
- Terpenoid backbone biosynthesis: 1, 1
- Fatty acid elongation: 1, 2
- Laminarine Metabolism: 1, 1
- Inositol phosphate metabolism: 1, 1
- 1 2 Propanediol Catabolism: 1, 1
- Inositol Metabolism: 1, 1
- NAD Metabolism: 1, 1
- Nicotinate and nicotinamide metabolism: 1, 1
- Other: 1, 0
- Nitrate Reduction Pathway: 1, 0
- Phenylalanine metabolism: 1, 5
- CoA Biosynthesis: 1, 1
- Vitamin B6 metabolism: 1, 1
- Pyridoxine Metabolism: 1, 1
- Nucleotides: 1, 2
- Secondary transporters: 1, 0
- Alanine, aspartate and glutamate metabolism: 1, 1
- Cofactor and Prosthetic Group Metabolism: 1, 4
- ATP-driven transport: 1, 5
- Tryptophan metabolism: 1, 4
- UREA CYCLE: 1, 3
- Transport, ABC system: 1, 5

Biomass reaction Biomass reaction: 0.000215957 10-Formyltetrahydrofolate + 0.497466 L-Alanine + 0.000215957 S-Adenosyl-L-methionine + 0.286451 L-Arginine + 0.233442 L-Asparagine + 0.233442 L-Aspartate + 52.4155 ATP + 0.00504062 Calcium + 0.00504062 Chloride + 0.000557809 Coenzyme A + 9.68419e-05 Co2+ + 0.129292 CTP + 0.000686609 Cu2+ + 0.0886878 L-Cysteine + 0.0253397 DATP + 0.0261638 DCTP + 0.0261638 DGTP + 0.0253397 DTTP + 0.000215957 Flavin adenine dinucleotide oxidized + 0.00650293 Fe2+ + 0.00756142 Fe3+ + 0.254849 L-Glutamine + 0.254849 L-Glutamate + 0.59329 Glycine + 0.208303 GTP + 47.0666 H2O + 0.0917461 L-Histidine + 0.281354 L-Isoleucine + 0.189029 Potassium + 0.436303 L-Leucine + 0.332324 L-Lysine + 0.148832 L-Methionine + 0.00840103 Magnesium + 0.000215957 5,10-Methylenetetrahydrofolate + 0.000669178 Mn2+ + 9.68419e-05 Menaquinol 8 + 0.00177318 Nicotinamide adenine dinucleotide + 0.000432883 Nicotinamide adenine dinucleotide phosphate + 0.179414 L-Phenylalanine + 0.214074 L-Proline + 0.000215957 Pyridoxal 5'-phosphate + 0.000215957 Riboflavin + 0.208977 L-Serine + 0.004201 Sulfate + 0.000215957 5,6,7,8-Tetrahydrofolate + 0.000215957 Thiamine diphosphate + 0.245675 L-Threonine + 0.0550478 L-Tryptophan + 0.133541 L-Tyrosine + 0.0968419 Undecaprenyl-diphospho-N-acetylmuramoyl-(N-acetylglucosamine)-L-ala-D-glu-meso-2,6-diaminopimeloyl-D-ala-D-ala + 0.139553 UTP + 0.409798 L-Valine + 0.000330231 Zinc => 52.2462 ADP + 52.2462 H+ + 52.242 Phosphate + 0.749462 Diphosphate